Organism: Saccharomyces cerevisiae

Inferred computationally, by protein orthology, from the curated human pathway; names of forms and residue numbers follow that pathway's proteins.

Steps, following the curated links (steps without a link are placed after those that make their inputs):

Reaction 1: Formation of the Flap Intermediate
Inputs: Processive complex:Okazaki fragment complex
Outputs: Processive complex:Okazaki fragment:Flap
Compartment: nucleoplasm
Where:
  Processive complex:Okazaki fragment complex = complex of Processive complex, Okazaki fragment
  Processive complex = complex of DNA Polymerase delta tetramer, RNA primer-DNA primer:origin duplex:PCNA
  DNA Polymerase delta tetramer = complex of POL31, Ghost homologue of POLD3, Ghost homologue of POLD4, POLD1 (POL3)
  RNA primer-DNA primer:origin duplex:PCNA = complex of RNA primer-DNA primer:origin duplex, PCNA homotrimer
  RNA primer-DNA primer:origin duplex = complex of DNA primer, RNA primer:origin duplex:DNA polymerase alpha:primase complex
  RNA primer:origin duplex:DNA polymerase alpha:primase complex = complex of ARS, DNA polymerase alpha:primase, RNA primer
  DNA polymerase alpha:primase = complex of POL12, POLA1 (POL1), PRIM1:PRIM2
  PRIM1:PRIM2 = complex of PRI1, PRIM2 (PRI2)
  PCNA homotrimer = complex of 3 POL30
  Processive complex:Okazaki fragment:Flap = complex of Processive complex:Okazaki fragment complex, Flap
Evidence (PubMed): 11724925, 7711022, 11473323
Next: Removal of the Flap Intermediate

Reaction 2: Joining of adjacent Okazaki fragments
Inputs: Okazaki fragment
Outputs: ligated okazaki fragment
Compartment: nucleoplasm
Enzyme or catalyst: LIG1 (CDC9), DNA ligase activity (EC 6.5.1)
Evidence (PubMed): 8392066, 10959839, 9081985, 9759502
Follows, from another pathway: Removal of remaining Flap

Genes (sub-pathways included) (9): CDC9, POL1, POL12, POL3, POL30, POL31, PRI1, PRI2, RAD27

These steps make up the pathway: Processive synthesis on the lagging strand
Reactome R-SCE-69183

Parent pathway: Lagging Strand Synthesis
Child pathways:
- Removal of the Flap Intermediate

Evidence (PubMed): 1671046